Nucleotide interconversion in Blautia wexlerae ERR1022377
Subsystem of AGORA2 Blautia wexlerae ERR1022377, a genome-scale metabolic model of Blautia wexlerae ERR1022377, version 2.01. It holds 43 reactions and 38 genes.

reaction | equation | compartment | EC | gene rule | PMID
Adenylate Kinase | AMP + ATP <=> 2 ADP | cytosol | 2.7.4.3 | ERR1022377.contigs.RAST.CDS.3390 | -
ADPribose Diphosphatase | ADPribose + H2O => AMP + 2 H+ + alpha-D-Ribose 5-phosphate | cytosol | 3.6.1.13 | ERR1022377.contigs.RAST.CDS.2577 | -
Adenylosuccinate Synthase | L-aspartate + GTP + IMP => N6-(1,2-Dicarboxyethyl)-AMP + GDP + 2 H+ + phosphate | cytosol | 6.3.4.4 | ERR1022377.contigs.RAST.CDS.2424 | -
3, 5-Bisphosphate Nucleotidase | H2O + adenosine 3,5-bismonophosphate(4-) => AMP + phosphate | cytosol | 3.1.3.7, 3.1.3.97 | - | -
ATPcytidine 5-Phosphotransferase | ATP + Cytidine => ADP + CMP + H+ | cytosol | 2.7.1.213, 2.7.1.48 | ERR1022377.contigs.RAST.CDS.3600 | -
cytidine kinase (GTP) | Cytidine + GTP => CMP + GDP + H+ | cytosol | 2.7.1.213, 2.7.1.48 | ERR1022377.contigs.RAST.CDS.3600 | -
ITPcytidine 5-phosphotransferase | Cytidine + ITP(3-) => CMP + H+ + IDP(3-) | cytosol | 2.7.4.14 | ERR1022377.contigs.RAST.CDS.118 or ERR1022377.contigs.RAST.CDS.1981 or ERR1022377.contigs.RAST.CDS.3331 or ERR1022377.contigs.RAST.CDS.1780 or ERR1022377.contigs.RAST.CDS.3115 or ERR1022377.contigs.RAST.CDS.2302 or ERR1022377.contigs.RAST.CDS.3553 or ERR1022377.contigs.RAST.CDS.669 or ERR1022377.contigs.RAST.CDS.301 or ERR1022377.contigs.RAST.CDS.1273 | -
Cytidylate Kinase (CMP) | ATP + CMP <=> ADP + CDP | cytosol | 2.7.4.14, 2.7.4.25 | ERR1022377.contigs.RAST.CDS.118 or ERR1022377.contigs.RAST.CDS.1981 or ERR1022377.contigs.RAST.CDS.2302 or ERR1022377.contigs.RAST.CDS.3553 or ERR1022377.contigs.RAST.CDS.3115 or ERR1022377.contigs.RAST.CDS.1780 or ERR1022377.contigs.RAST.CDS.3331 or ERR1022377.contigs.RAST.CDS.301 or ERR1022377.contigs.RAST.CDS.669 or ERR1022377.contigs.RAST.CDS.1273 | -
Cytidylate Kinase (dCMP) | ATP + dCMP <=> ADP + dCDP | cytosol | 2.7.4.13, 2.7.4.14, 2.7.4.25 | ERR1022377.contigs.RAST.CDS.118 or ERR1022377.contigs.RAST.CDS.1981 or ERR1022377.contigs.RAST.CDS.3553 or ERR1022377.contigs.RAST.CDS.2302 or ERR1022377.contigs.RAST.CDS.3115 or ERR1022377.contigs.RAST.CDS.3331 or ERR1022377.contigs.RAST.CDS.1780 or ERR1022377.contigs.RAST.CDS.301 or ERR1022377.contigs.RAST.CDS.669 or ERR1022377.contigs.RAST.CDS.1273 | -
Deoxyguanylate Kinase (dGMP:ATP) | ATP + dGMP <=> ADP + dGDP | cytosol | 2.7.4.12, 2.7.4.13, 2.7.4.8 | ERR1022377.contigs.RAST.CDS.3844 or ERR1022377.contigs.RAST.CDS.3872 | -
Deoxyuridine Phosphorylase | Deoxyuridine + phosphate <=> 2-Deoxy-D-ribose 1-phosphate + uracil | cytosol | 2.4.2.1, 2.4.2.2, 2.4.2.3, 2.4.2.4 | ERR1022377.contigs.RAST.CDS.1045 or ERR1022377.contigs.RAST.CDS.1668 | -
IMP Dehydrogenase | H2O + IMP + NAD+ => H+ + NADH + Xanthosine 5-phosphate | cytosol | 1.1.1.205 | ERR1022377.contigs.RAST.CDS.3278 or ERR1022377.contigs.RAST.CDS.1777 | -
GMP Synthase | ATP + L-glutamine + H2O + Xanthosine 5-phosphate => AMP + L-glutamate + GMP + 2 H+ + Diphosphate | cytosol | 6.3.5.2 | ERR1022377.contigs.RAST.CDS.2753 | -
Guanylate Kinase (GMP:ATP) | ATP + GMP <=> ADP + GDP | cytosol | 2.7.4.8 | ERR1022377.contigs.RAST.CDS.3844 or ERR1022377.contigs.RAST.CDS.3872 | -
guanylate kinase (GMPdATP) | dATP + GMP <=> dADP + GDP | cytosol | 2.7.4.8 | ERR1022377.contigs.RAST.CDS.3844 or ERR1022377.contigs.RAST.CDS.3872 | -
ATP:AMP Phosphotransferase Ec:2.7.4.11 | ATP + dAMP(2-) <=> ADP + dADP | cytosol | 2.7.4.11 | ERR1022377.contigs.RAST.CDS.3390 | -
5-Nucleotidase (GMP) | GMP + H2O => Guanosine + phosphate | cytosol | 3.1.3.5 | ERR1022377.contigs.RAST.CDS.1605 | -
Guanosine ribohydrolase | Guanosine + H2O => Guanine + D-ribose | cytosol | 3.2.2.1 | ERR1022377.contigs.RAST.CDS.1666 | -
5-Nucleotidase (XMP) | H2O + Xanthosine 5-phosphate => phosphate + xanthosine | cytosol | 3.1.3.5 | ERR1022377.contigs.RAST.CDS.1605 | -
Purine-Nucleoside Phosphorylase (Xanthosine) | phosphate + xanthosine <=> alpha-D-Ribose 1-phosphate + Xanthine | cytosol | 2.4.2.-, 2.4.2.1 | ERR1022377.contigs.RAST.CDS.1668 or ERR1022377.contigs.RAST.CDS.1045 | -
Purine-Nucleoside Phosphorylase (Adenosine) | Adenosine + phosphate <=> Adenine + alpha-D-Ribose 1-phosphate | cytosol | 2.4.2.1 | ERR1022377.contigs.RAST.CDS.1668 or ERR1022377.contigs.RAST.CDS.1045 | -
adenine deaminase | Adenine + H2O + H+ => Hypoxanthine + Ammonium | cytosol | 3.5.4.2 | ERR1022377.contigs.RAST.CDS.1749 or ERR1022377.contigs.RAST.CDS.1655 | -
hypoxanthine dehydrogenase | H2O + Hypoxanthine + NAD+ => H+ + NADH + Xanthine | cytosol | 1.17.1.4 | (ERR1022377.contigs.RAST.CDS.726 or ERR1022377.contigs.RAST.CDS.728 or ERR1022377.contigs.RAST.CDS.1520) or (ERR1022377.contigs.RAST.CDS.1781 or ERR1022377.contigs.RAST.CDS.725) or ERR1022377.contigs.RAST.CDS.724 | -
Xanthosine hydrolase | H2O + xanthosine => D-ribose + Xanthine | cytosol | 3.2.2.8 | ERR1022377.contigs.RAST.CDS.1666 | -
Inosine hydrolase | H2O + Inosine => Hypoxanthine + D-ribose | cytosol | 3.2.2.8 | ERR1022377.contigs.RAST.CDS.1666 | -
Nucleoside-Diphosphate Kinase (ATP:GDP) | ATP + GDP <=> ADP + GTP | cytosol | 2.7.4.6 | - | -
Nucleoside-Diphosphate Kinase (ATP:UDP) | ATP + UDP <=> ADP + UTP | cytosol | 2.7.4.6 | - | -
CTP Synthase (NH3) | ATP + Ammonium + UTP => ADP + CTP + 2 H+ + phosphate | cytosol | 6.3.4.2 | ERR1022377.contigs.RAST.CDS.870 | -
ribonucleoside-triphosphate reductase (CTP) | CTP + Reduced thioredoxin => dCTP + H2O + Oxidized thioredoxin | cytosol | 1.17.4.2 | ERR1022377.contigs.RAST.CDS.3281 or ERR1022377.contigs.RAST.CDS.3261 | -
UTPcytidine 5-phosphotransferase | Cytidine + UTP => CMP + H+ + UDP | cytosol | 2.7.1.48 | ERR1022377.contigs.RAST.CDS.3600 | -
ribonucleoside-triphosphate reductase (UTP) | Reduced thioredoxin + UTP => dUTP + H2O + Oxidized thioredoxin | cytosol | 1.17.4.2 | ERR1022377.contigs.RAST.CDS.3261 or ERR1022377.contigs.RAST.CDS.3281 | -
5-Nucleotidase (dAMP) | dAMP(2-) + H2O => 2-deoxyadenosine + phosphate | cytosol | 3.1.3.5, 3.1.3.89 | ERR1022377.contigs.RAST.CDS.1605 | -
5-Nucleotidase (AMP) | AMP + H2O => Adenosine + phosphate | cytosol | 3.1.3.5 | ERR1022377.contigs.RAST.CDS.1605 | -
5-Nucleotidase (dGMP) | dGMP + H2O => Deoxyguanosine + phosphate | cytosol | 3.1.3.5, 3.1.3.89 | ERR1022377.contigs.RAST.CDS.1605 | -
ribonucleoside-triphosphate reductase (ATP) | ATP + Reduced thioredoxin => dATP + H2O + Oxidized thioredoxin | cytosol | 1.17.4.2 | ERR1022377.contigs.RAST.CDS.3281 or ERR1022377.contigs.RAST.CDS.3261 | -
ribonucleoside-triphosphate reductase (GTP) | GTP + Reduced thioredoxin => dGTP + H2O + Oxidized thioredoxin | cytosol | 1.17.4.2 | ERR1022377.contigs.RAST.CDS.3281 or ERR1022377.contigs.RAST.CDS.3261 | -
Nucleoside triphosphate tripolyhydrolase | dGTP + H2O => Deoxyguanosine + triphosphate(5-) | cytosol | 3.1.5.1 | ERR1022377.contigs.RAST.CDS.3606 | -
adenylate kinase (Inorganic triphosphate) | AMP + triphosphate(5-) <=> ADP + Diphosphate | cytosol | 2.7.4.3 | ERR1022377.contigs.RAST.CDS.3390 | -
Sulfate Adenylyltransferase | ATP + H+ + sulfate => 5-adenylyl sulfate(2-) + Diphosphate | cytosol | 2.7.7.4 | ERR1022377.contigs.RAST.CDS.498 or ERR1022377.contigs.RAST.CDS.499 | -
Thymidylate Synthase | dUMP + 5,10-Methylenetetrahydrofolate => 7,8-Dihydrofolate + dTMP | cytosol | 2.1.1.45 | ERR1022377.contigs.RAST.CDS.2615 | -
DTMP Kinase | ATP + dTMP => ADP + dTDP | cytosol | 2.7.4.12, 2.7.4.13, 2.7.4.9 | - | -
Nucleoside-Diphosphate Kinase (ATP:dTDP) | ATP + dTDP <=> ADP + dTTP | cytosol | 2.7.4.6 | - | -
UMP Kinase | ATP + UMP <=> ADP + UDP | cytosol | 2.7.4.14, 2.7.4.22, 2.7.4.4 | - | -

Genes: ERR1022377.contigs.RAST.CDS.1749, ERR1022377.contigs.RAST.CDS.1655, ERR1022377.contigs.RAST.CDS.3390, ERR1022377.contigs.RAST.CDS.2577, ERR1022377.contigs.RAST.CDS.2424, ERR1022377.contigs.RAST.CDS.870, ERR1022377.contigs.RAST.CDS.3600, ERR1022377.contigs.RAST.CDS.118, ERR1022377.contigs.RAST.CDS.1981, ERR1022377.contigs.RAST.CDS.3331, ERR1022377.contigs.RAST.CDS.1780, ERR1022377.contigs.RAST.CDS.3115, ERR1022377.contigs.RAST.CDS.2302, ERR1022377.contigs.RAST.CDS.3553, ERR1022377.contigs.RAST.CDS.669, ERR1022377.contigs.RAST.CDS.301, ERR1022377.contigs.RAST.CDS.1273, ERR1022377.contigs.RAST.CDS.3844, ERR1022377.contigs.RAST.CDS.3872, ERR1022377.contigs.RAST.CDS.1045, ERR1022377.contigs.RAST.CDS.1668, ERR1022377.contigs.RAST.CDS.2753, ERR1022377.contigs.RAST.CDS.1666, ERR1022377.contigs.RAST.CDS.726, ERR1022377.contigs.RAST.CDS.728, ERR1022377.contigs.RAST.CDS.1520, ERR1022377.contigs.RAST.CDS.1781, ERR1022377.contigs.RAST.CDS.725, ERR1022377.contigs.RAST.CDS.724, ERR1022377.contigs.RAST.CDS.3278, ERR1022377.contigs.RAST.CDS.1777, ERR1022377.contigs.RAST.CDS.1605, ERR1022377.contigs.RAST.CDS.3606, ERR1022377.contigs.RAST.CDS.3281, ERR1022377.contigs.RAST.CDS.3261, ERR1022377.contigs.RAST.CDS.498, ERR1022377.contigs.RAST.CDS.499, ERR1022377.contigs.RAST.CDS.2615